# Protein biosynthesis > translation initiation > Pre-Initiation Complex (PIC) module > eIF3 mRNA-to-PIC binding complex > component eIF3b

Organism: Chenopodium quinoa
Source: MapMan bin assignment (MapMan store resource 546)

Genes assigned to this bin (2):
- aur62004771-ra
- aur62037481-ra

Identifier: 17.3.1.3.2
Parent bin: Protein biosynthesis > translation initiation > Pre-Initiation Complex (PIC) module > eIF3 mRNA-to-PIC binding complex
